Thiamine metabolism - Adhaeribacter swui
KEGG pathway aswu00730
Organism: Adhaeribacter swui (Prokaryotes > Bacteria > Bacteroidota > Adhaeribacter)
The steps and any description are KEGG's general ones. This genome's genes are matched to them by orthology.
Class: Metabolism > Metabolism of cofactors and vitamins

## Reactions
4-Amino-5-hydroxymethyl-2-methylpyrimidine diphosphate + 2-(2-Carboxy-4-methylthiazol-5-yl)ethyl phosphate => Thiamin monophosphate. 4-Amino-5-hydroxymethyl-2-methylpyrimidine diphosphate + 2-(2-Carboxy-4-methylthiazol-5-yl)ethyl phosphate <=> Thiamin monophosphate + Diphosphate + CO2 (R10712, EC 2.5.1.3). Catalysed by thiamine-phosphate pyrophosphorylase: HUW51_08810.
Thiamin monophosphate => Thiamin diphosphate. ATP + Thiamin monophosphate <=> ADP + Thiamin diphosphate (R00617, EC 2.7.4.16). Catalysed by thiamine-monophosphate kinase: thiL (HUW51_21430).
Glycine => Iminoglycine. Glycine + Oxygen <=> Iminoglycine + Hydrogen peroxide (R07463, EC 1.4.3.19). Catalysed by glycine oxidase: HUW51_02870.
Thiamin monophosphate => Thiamine. Thiamin monophosphate + H2O <=> Thiamine + Orthophosphate (R02135, EC 3.1.3.100). Catalysed by ribosome biogenesis GTPase / thiamine phosphate phosphatase: rsgA (HUW51_20085).
4-Amino-5-hydroxymethyl-2-methylpyrimidine diphosphate + 4-Methyl-5-(2-phosphooxyethyl)thiazole => Thiamin monophosphate. 4-Amino-5-hydroxymethyl-2-methylpyrimidine diphosphate + 4-Methyl-5-(2-phosphooxyethyl)thiazole <=> Diphosphate + Thiamin monophosphate (R03223, EC 2.5.1.3). Catalysed by thiamine-phosphate pyrophosphorylase: HUW51_08810.
Thiamin diphosphate => Thiamin monophosphate. Thiamin diphosphate + H2O <=> Thiamin monophosphate + Orthophosphate (R00615, EC 3.6.1.-). Catalysed by ribosome biogenesis GTPase / thiamine phosphate phosphatase: rsgA.
Thiamin diphosphate => Thiamin triphosphate. Thiamin diphosphate + ADP <=> Thiamin triphosphate + AMP (R11319, EC 2.7.4.3). Catalysed by adenylate kinase: HUW51_14265.
D-Glyceraldehyde 3-phosphate + Pyruvate => 1-Deoxy-D-xylulose 5-phosphate. Pyruvate + D-Glyceraldehyde 3-phosphate <=> 1-Deoxy-D-xylulose 5-phosphate + CO2 (R05636, EC 2.2.1.7). Catalysed by 1-deoxy-D-xylulose-5-phosphate synthase: HUW51_02750.
[Enzyme]-cysteine + L-Cysteine => [Enzyme]-S-sulfanylcysteine. [Enzyme]-cysteine + L-Cysteine <=> [Enzyme]-S-sulfanylcysteine + L-Alanine (R07460, EC 2.8.1.7). Catalysed by cysteine desulfurase: HUW51_11275, HUW51_19810.
